Vesicle trafficking > post-Golgi trafficking > vesicle tethering > RAB5-RAB7-dependent pathway > RAB5 nucleotide exchange factor (VPS9)
Zea mays, MapMan bin assignment (PLAZA 5.0)

Identifier: 22.3.4.5.2
Parent bin: Vesicle trafficking > post-Golgi trafficking > vesicle tethering > RAB5-RAB7-dependent pathway

Genes assigned to this bin (8):
- LOC100216675 (uncharacterized LOC100216675)
- LOC103638692 (uncharacterized LOC103638692)
- LOC100273143 (uncharacterized LOC100273143)
- Zm00001eb306950
- LOC103646944 (vacuolar protein sorting-associated protein 9A-like)
- LOC100191594 (uncharacterized LOC100191594)
- Zm00001eb086740
- Zm00001eb310080
